S-adenosyl-L-methionine biosynthesis in Pseudomonas reidholzensis

Class: Amino-acid biosynthesis. Proteins placed by automatic annotation (unreviewed entries).

Sub-pathway: S-adenosyl-L-methionine from L-methionine
Step 1 of 1: methionine adenosyltransferase (EC 2.5.1.6). Genes: metK (CCOS865_05202, A0A383S2Q7)
  L-methionine + ATP + H2O = S-adenosyl-L-methionine + phosphate + diphosphate [RHEA:21080]
